Peptidoglycan biosynthesis in Conexibacter arvalis

Class: Cell wall biogenesis. Proteins placed by automatic annotation (unreviewed entries).

Member: D-alanine--D-alanine ligase (EC 6.3.2.4). Genes: ddl (BDZ31_001492, A0A840IAK0), ddl (BDZ31_001493, A0A840IDA7)
  2 D-alanine + ATP = D-alanyl-D-alanine + ADP + phosphate + H(+) [RHEA:11224]
Member: UDP-N-acetylmuramate dehydrogenase (EC 1.3.1.98). Genes: murB (BDZ31_003078, A0A840IH20)
  UDP-N-acetyl-alpha-D-muramate + NADP(+) = UDP-N-acetyl-3-O-(1-carboxyvinyl)-alpha-D-glucosamine + NADPH + H(+) [RHEA:12248]
Member: glutamate racemase (EC 5.1.1.3). Genes: murI (BDZ31_002073, A0A840IC27)
  L-glutamate = D-glutamate [RHEA:12813]
Member: UDP-N-acetylmuramoyl-L-alanine--D-glutamate ligase (EC 6.3.2.9). Genes: murD (BDZ31_004326, A0A840IKF1)
  UDP-N-acetyl-alpha-D-muramoyl-L-alanine + D-glutamate + ATP = UDP-N-acetyl-alpha-D-muramoyl-L-alanyl-D-glutamate + ADP + phosphate + H(+) [RHEA:16429]
Member: UDP-N-acetylglucosamine 1-carboxyvinyltransferase (EC 2.5.1.7). Genes: murA (BDZ31_003262, A0A840IF75)
  phosphoenolpyruvate + UDP-N-acetyl-alpha-D-glucosamine = UDP-N-acetyl-3-O-(1-carboxyvinyl)-alpha-D-glucosamine + phosphate [RHEA:18681]
Member: UDP-N-acetylmuramate--L-alanine ligase (EC 6.3.2.8). Genes: murC (BDZ31_004315, A0A840ILB4)
  UDP-N-acetyl-alpha-D-muramate + L-alanine + ATP = UDP-N-acetyl-alpha-D-muramoyl-L-alanine + ADP + phosphate + H(+) [RHEA:23372]
Member: UDP-N-acetylmuramoyl-L-alanyl-D-glutamate--2,6-diaminopimelate ligase (EC 6.3.2.13). Genes: murE (BDZ31_004328, A0A840IKQ0)
  UDP-N-acetyl-alpha-D-muramoyl-L-alanyl-D-glutamate + meso-2,6-diaminopimelate + ATP = UDP-N-acetyl-alpha-D-muramoyl-L-alanyl-gamma-D-glutamyl-meso-2,6-diaminopimelate + ADP + phosphate + H(+) [RHEA:23676]
Member: phospho-N-acetylmuramoyl-pentapeptide-transferase (EC 2.7.8.13). Genes: mraY (BDZ31_004327, A0A840IIA1)
  UDP-N-acetyl-alpha-D-muramoyl-L-alanyl-gamma-D-glutamyl-meso-2,6-diaminopimeloyl-D-alanyl-D-alanine + di-trans,octa-cis-undecaprenyl phosphate = di-trans,octa-cis-undecaprenyl diphospho-N-acetyl-alpha-D-muramoyl-L-alanyl-D-glutamyl-meso-2,6-diaminopimeloyl-D-alanyl-D-alanine + UMP [RHEA:28386]
Member: undecaprenyldiphospho-muramoylpentapeptide beta-N-acetylglucosaminyltransferase (EC 2.4.1.227). Genes: murG (BDZ31_004324, A0A840IIY0)
  di-trans,octa-cis-undecaprenyl diphospho-N-acetyl-alpha-D-muramoyl-L-alanyl-D-glutamyl-meso-2,6-diaminopimeloyl-D-alanyl-D-alanine + UDP-N-acetyl-alpha-D-glucosamine = di-trans,octa-cis-undecaprenyl diphospho-[N-acetyl-alpha-D-glucosaminyl-(1->4)]-N-acetyl-alpha-D-muramoyl-L-alanyl-D-glutamyl-meso-2,6-diaminopimeloyl-D-alanyl-D-alanine + UDP + H(+) [RHEA:31227]
Member: lipid II isoglutaminyl synthase (glutamine-hydrolyzing) (EC 6.3.5.13); glutaminase (EC 3.5.1.2). Genes: gatD (BDZ31_003106, A0A840IH00)
  beta-D-GlcNAc-(1->4)-Mur2Ac(oyl-L-Ala-gamma-D-Glu-L-Lys-D-Ala-D-Ala)-di-trans,octa-cis-undecaprenyl diphosphate + L-glutamine + ATP + H2O = beta-D-GlcNAc-(1->4)-Mur2Ac(oyl-L-Ala-D-isoglutaminyl-L-Lys-D-Ala-D-Ala)-di-trans,octa-cis-undecaprenyl diphosphate + L-glutamate + ADP + phosphate + H(+) [RHEA:57928]
  L-glutamine + H2O = L-glutamate + NH4(+) [RHEA:15889]
Member: lipid II isoglutaminyl synthase (glutamine-hydrolyzing) (EC 6.3.5.13). Genes: murT (BDZ31_003108, A0A840IH53)
  beta-D-GlcNAc-(1->4)-Mur2Ac(oyl-L-Ala-gamma-D-Glu-L-Lys-D-Ala-D-Ala)-di-trans,octa-cis-undecaprenyl diphosphate + L-glutamine + ATP + H2O = beta-D-GlcNAc-(1->4)-Mur2Ac(oyl-L-Ala-D-isoglutaminyl-L-Lys-D-Ala-D-Ala)-di-trans,octa-cis-undecaprenyl diphosphate + L-glutamate + ADP + phosphate + H(+) [RHEA:57928]
  beta-D-GlcNAc-(1->4)-Mur2Ac(oyl-L-Ala-gamma-D-Glu-L-Lys-D-Ala-D-Ala)-di-trans,octa-cis-undecaprenyl diphosphate + ATP = beta-D-GlcNAc-(1->4)-Mur2Ac(oyl-L-Ala-gamma-D-O-P-Glu-L-Lys-D-Ala-D-Ala)-di-trans,octa-cis-undecaprenyl diphosphate + ADP [RHEA:59488]
  beta-D-GlcNAc-(1->4)-Mur2Ac(oyl-L-Ala-gamma-D-O-P-Glu-L-Lys-D-Ala-D-Ala)-di-trans,octa-cis-undecaprenyl diphosphate + NH4(+) = beta-D-GlcNAc-(1->4)-Mur2Ac(oyl-L-Ala-D-isoglutaminyl-L-Lys-D-Ala-D-Ala)-di-trans,octa-cis-undecaprenyl diphosphate + phosphate + H(+) [RHEA:57932]
Other members. Genes: BDZ31_000680 (A0A840I8A4), BDZ31_000333 (A0A840IA07), BDZ31_002143 (A0A840IC99), BDZ31_001776 (A0A840IE23), murJ (BDZ31_003548, A0A840IG05), BDZ31_003079 (A0A840IHE1), BDZ31_003829 (A0A840IHH2), BDZ31_004221 (A0A840IIL2), BDZ31_004729 (A0A840IMC6)
